Cell division > DNA replication > elongation > DNA-tracking platform > PCNA sliding clamp loader complex > component RFC5
Beta vulgaris subsp. vulgaris, MapMan bin assignment (MapMan store resource 534)

Identifier: 13.1.3.4.2.5
Parent bin: Cell division > DNA replication > elongation > DNA-tracking platform > PCNA sliding clamp loader complex

Genes assigned to this bin (1):
- bv1_007540_sqeh
